Organism: Labrys okinawensis. Proteins placed by automatic annotation (unreviewed entries).

Sub-pathway: glutaryl-CoA from L-lysine
Step 6 of 6: dihydrolipoyllysine-residue succinyltransferase (EC 2.3.1.61). Genes: C5L14_22080 (A0A2S9Q715)
  N(6)-[(R)-dihydrolipoyl]-L-lysyl-[protein] + succinyl-CoA = N(6)-[(R)-S(8)-succinyldihydrolipoyl]-L-lysyl-[protein] + CoA [RHEA:15213]

Pathway: L-lysine degradation via saccharopine pathway (amino-acid degradation) in Labrys okinawensis.
